Thymidylate biosynthesis in Anaeromicropila herbilytica TB5

Genome GCF_016591975.1 (Clostridia); 3 of 7 orthologous groups present.

- NrdD, Anaerobic ribonucleoside-triphosphate reductase (COG1328; EC 1.1.98.6): bsdtb5_RS07315 (WP_271715378.1, 819 aa), bsdtb5_RS16575 (WP_271713085.1, 780 aa)
  a ribonucleoside 5'-triphosphate + formate + H(+) = a 2'-deoxyribonucleoside 5'-triphosphate + CO2 + H2O
- Dut, dUTP pyrophosphatase (dUTPase) (COG0756; EC 3.6.1.23): bsdtb5_RS13865 (WP_271712572.1, 150 aa)
  dUTP + H2O = dUMP + diphosphate + H(+)
- ThyA, Thymidylate synthase (COG0207; EC 2.1.1.45): bsdtb5_RS07320 (WP_271715379.1, 276 aa)
  dUMP + (6R)-5,10-methylene-5,6,7,8-tetrahydrofolate = 7,8-dihydrofolate + dTMP
Not found in this genome: Dcd (COG0717), Dut2 (COG4508), ThyX (COG1351), Tmk (COG0125)
